Taurine and hypotaurine metabolism in Burkholderia phenoliruptrix BR3459a
Subsystem of Path2Models BMID000000142767, a genome-scale metabolic model of Burkholderia phenoliruptrix BR3459a. It holds 6 reactions and 17 genes.
The model assigns no subsystems; reactions are grouped by the KEGG pathway of their KEGG reaction, so a group may be only a fragment of its pathway. Arrows are two-way because the pipeline did not curate directions.

1. L-Alanine:NAD+ oxidoreductase (deaminating), EC 1.4.1.1
   H2O + L-alanine zwitterion + NAD(+) ⇌ H(+) + NADH(2-) + NH4(+) + pyruvate  (intracellular)
   Genes: BUPH_05671 or BUPH_01368 or BUPH_02303

2. L-glutamate:NAD+ oxidoreductase (deaminating), EC 1.4.1.2, 1.4.1.3, 1.4.1.4
   H2O + NAD(+) + L-glutamate ⇌ H(+) + NADH(2-) + NH4(+) + 2-oxoglutarate  (intracellular)
   Genes: BUPH_00729 or BUPH_03535 or BUPH_02962 or BUPH_05104 or BUPH_06320 or BUPH_06321

3. Taurine, 2-oxoglutarate:O2 oxidoreductase (sulfite-forming), EC 1.14.11.17
   CO(2) + ammonioacetaldehyde + succinate(2-) + HSO(3)(-) ⇌ 2-oxoglutarate + taurine + dioxygen  (intracellular)
   Genes: BUPH_00066 or BUPH_01690 or BUPH_06394

4. (5-L-glutamyl)-peptide:taurine 5-glutamyltransferase, EC 2.3.2.2
   taurine + (5-L-Glutamyl)-peptide ⇌ a peptide + 5-Glutamyl-taurine  (intracellular)
   Genes: BUPH_00891 or BUPH_03049 or BUPH_03488

5. acetyl-CoA:phosphate acetyltransferase, EC 2.3.1.8
   CoA + acetyl phosphate(2-) ⇌ acetyl-CoA(4-) + phosphate  (intracellular)
   Genes: BUPH_00044

6. ATP:acetate phosphotransferase, EC 2.7.2.1, 2.7.2.15
   acetyl phosphate(2-) + ADP ⇌ acetate + ATP  (intracellular)
   Genes: BUPH_00197

Genes: BUPH_05671, BUPH_01368, BUPH_02303, BUPH_00729, BUPH_03535, BUPH_02962, BUPH_05104, BUPH_06320, BUPH_06321, BUPH_00066, BUPH_01690, BUPH_06394, BUPH_00044, BUPH_00891, BUPH_03049, BUPH_03488, BUPH_00197